Organism: Rattus norvegicus (translated from human by orthology)

Regulation collected from pathway and interaction resources:
1. Tp63 (Tumor protein 63) induces transcription of [this gene product] [HTRI, HTRIdb, DoRothEA confidence D; PMID 17521434]
2. Binding partners, no direction known: Mccc2 [HINT, IntAct; PMID 17360195, 27499296, 33961781]

Target: Mccc1
Identifier: F1LP30